Pathway: Tropane, piperidine and pyridine alkaloid biosynthesis - Populus euphratica (Euphrates poplar)
KEGG pathway peu00960
Organism: Populus euphratica (Euphrates poplar) (Eukaryotes > Plants > Eudicots > Willow family)
The steps and any description are KEGG's general ones. This genome's genes are matched to them by orthology.
Class: Metabolism > Biosynthesis of other secondary metabolites

## Reactions
Cadaverine => 5-Aminopentanal. Cadaverine + H2O + Oxygen <=> 5-Aminopentanal + Ammonia + Hydrogen peroxide (R06740, EC 1.4.3.21). Catalysed by primary-amine oxidase: 105123580, 105123582, 105123583, 105142062, 105121339, 105121340, 105121344, 105121345, 105140222, 105126975, 105140880.
L-Phenylalanine <=> Phenylpyruvate. L-Phenylalanine + 2-Oxoglutarate <=> Phenylpyruvate + L-Glutamate (R00694, EC 2.6.1.1, 2.6.1.5, 2.6.1.9). Catalysed by aspartate aminotransferase, chloroplastic: 105136106, ASP5 (105134075); tyrosine aminotransferase: TAT7 (105129245), 105128901, 105128906, 105128909, 105128910, 105141957, 105141958; histidinol-phosphate aminotransferase: 105135120; aspartate aminotransferase, cytoplasmic: 105142454, 105118603, ASP3 (105122307), 105122308, 105138942; aspartate aminotransferase, mitochondrial: 105121872, 105132131; bifunctional aspartate aminotransferase and glutamate/aspartate-prephenate aminotransferase: 105136058, 105113924.
N-Methylputrescine => 1-Methylpyrrolinium. N-Methylputrescine + Oxygen + H+ <=> 1-Methylpyrrolinium + Hydrogen peroxide + Ammonia (R04027, EC 1.4.3.21). Catalysed by primary-amine oxidase: 105123580, 105123582, 105123583, 105142062, 105121339, 105121340, 105121344, 105121345, 105140222, 105126975, 105140880.
Tropinone => Tropine. Tropine + NADP+ <=> Tropinone + NADPH + H+ (R02832, EC 1.1.1.206). Catalysed by tropinone reductase I: 105124994, 105124996, 105124997, 105124999, 105133119, 105133120, 105142805, 105132189, 105112390, 105112391, 105115041.

## Other genes on the map
105112214: chalcone synthase [K00660; EC 2.3.1.74]
105129633: chalcone synthase-like [K00660; EC 2.3.1.74]
105108716: chalcone synthase-like [K00660; EC 2.3.1.74]
105122966: chalcone synthase 1-like isoform X1 [K00660; EC 2.3.1.74]
105122969: chalcone synthase 1 [K00660; EC 2.3.1.74]
105132582: chalcone synthase 1-like [K00660; EC 2.3.1.74]
105132584: chalcone synthase 1-like [K00660; EC 2.3.1.74]
105132585: chalcone synthase 1-like [K00660; EC 2.3.1.74]
105108112: chalcone synthase-like [K00660; EC 2.3.1.74]
